Organism: Phaeocystidibacter luteus. Proteins placed by automatic annotation (unreviewed entries).

Sub-pathway: S-adenosyl-L-methionine from L-methionine
Step 1 of 1: methionine adenosyltransferase (EC 2.5.1.6). Genes: metK (F8C67_02475, A0A6N6RM35)
  L-methionine + ATP + H2O = S-adenosyl-L-methionine + phosphate + diphosphate [RHEA:21080]

Pathway: S-adenosyl-L-methionine biosynthesis (amino-acid biosynthesis) in Phaeocystidibacter luteus.
